One subsystem of 16bestgem Scytosiphon promiscuus MALE, a genome-scale metabolic model of Scytosiphon promiscuus: 3 reactions and 20 genes.

1. 2-octaprenyl-3-methyl-5-hydroxy-6-methoxy-1,4-benzoquinone methyltransferase
   S-adenosyl-L-methionine + 3-demethylubiquinol-9 -> H+ + ubiquinol-9 + S-adenosyl-L-homocysteine  (cytosol)
   Genes: (S_promiscuus_M_contig15_3208_1) or (S_promiscuus_M_contig8_18096_1) or (S_promiscuus_M_contig3_8939_1)

2. solanesyl-diphosphate:4-hydroxybenzoate nonaprenyltransferase
   all-trans-nonaprenyl diphosphate + 4-Hydroxybenzoate -> 4-hydroxy-3-nonaprenylbenzoate + diphosphate  (cytosol)
   Genes: (S_promiscuus_M_contig19_4616_1) or (S_promiscuus_M_contig4_12025_1) or (S_promiscuus_M_contig4_12024_1) or (S_promiscuus_M_contig9_18986_1 and S_promiscuus_M_contig9_18987_1)

3. RXN-9242
   S-adenosyl-L-methionine + 2-methoxy-6-all trans-nonaprenyl-1,4-benzoquinol -> H+ + 6-methoxy-3-methyl-2-all-trans-nonaprenyl-1,4-benzoquinol + S-adenosyl-L-homocysteine  (cytosol)
   Genes: (S_promiscuus_M_contig1_154_1) or (S_promiscuus_M_contig29_8401_1) or (S_promiscuus_M_contig29_8673_1) or (S_promiscuus_M_contig6_16494_1 and S_promiscuus_M_contig29_8673_1 and S_promiscuus_M_contig43_13331_1 and S_promiscuus_M_contig43_13330_1) or (S_promiscuus_M_contig13_2195_1) or (S_promiscuus_M_contig26_7786_1) or (S_promiscuus_M_contig7_17108_1) or (S_promiscuus_M_contig36_11268_1) or (S_promiscuus_M_contig60_16626_1) or (S_promiscuus_M_contig5_14689_1)

Genes: S_promiscuus_M_contig15_3208_1, S_promiscuus_M_contig8_18096_1, S_promiscuus_M_contig3_8939_1, S_promiscuus_M_contig19_4616_1, S_promiscuus_M_contig4_12025_1, S_promiscuus_M_contig4_12024_1, S_promiscuus_M_contig9_18986_1, S_promiscuus_M_contig9_18987_1, S_promiscuus_M_contig1_154_1, S_promiscuus_M_contig29_8401_1, S_promiscuus_M_contig29_8673_1, S_promiscuus_M_contig6_16494_1, S_promiscuus_M_contig43_13331_1, S_promiscuus_M_contig43_13330_1, S_promiscuus_M_contig13_2195_1, S_promiscuus_M_contig26_7786_1, S_promiscuus_M_contig7_17108_1, S_promiscuus_M_contig36_11268_1, S_promiscuus_M_contig60_16626_1, S_promiscuus_M_contig5_14689_1

Subsystem: ubiquinol-9 biosynthesis (prokaryotic)